Organism: Mus musculus (translated from human by orthology)
Evidence: text mining, prediction, high-throughput screens or automatic expansion of pathway diagrams; not curated as such by hand

Text-mined or predicted regulation:
Transcription factors without a cited paper, each regulates transcription of [this gene product]: Cebpz, Sp2 [ReMap, DoRothEA confidence D]; E2f1, Myb [RegNetwork, TRED, DoRothEA confidence D]; Nfya [ENCODE-proximal]

Target: Tmx2
Identifier: Q9D710
Protein name: Thioredoxin-related transmembrane protein 2